Organism: Sphingomonas horti. Proteins placed by automatic annotation (unreviewed entries).

Sub-pathway: UDP from UMP (UMPK route)
Step 1 of 1: UMP kinase (EC 2.7.4.22). Genes: pyrH (GON01_09745, A0A6I4J1D7)
  UMP + ATP = UDP + ADP [RHEA:24400]

Sub-pathway: CTP from UDP
Step 2 of 2: CTP synthase (glutamine hydrolyzing) (EC 6.3.4.2). Genes: pyrG (GON01_05950, A0A6I4J091)
  UTP + L-glutamine + ATP + H2O = CTP + L-glutamate + ADP + phosphate + 2 H(+) [RHEA:26426]
  L-glutamine + H2O = L-glutamate + NH4(+) [RHEA:15889]
  UTP + NH4(+) + ATP = CTP + ADP + phosphate + 2 H(+) [RHEA:16597]

Pathway: CTP biosynthesis via de novo pathway (pyrimidine metabolism) in Sphingomonas horti.
